Organism: Streptomyces azureus. Proteins placed by automatic annotation (unreviewed entries).

Sub-pathway: L-glutamate from L-proline
Step 1 of 2: proline dehydrogenase (EC 1.5.5.2). Genes: SAZU_6252 (A0A0K8PTZ6)
  L-proline + a quinone = (S)-1-pyrroline-5-carboxylate + a quinol + H(+) [RHEA:23784]
Step 2 of 2: L-glutamate gamma-semialdehyde dehydrogenase (EC 1.2.1.88). Genes: SAZU_6251 (A0A0K8PVC0)
  L-glutamate 5-semialdehyde + NAD(+) + H2O = L-glutamate + NADH + 2 H(+) [RHEA:30235]

Pathway: L-proline degradation into L-glutamate (amino-acid degradation) in Streptomyces azureus.
